Histidine metabolism in Brachyspira hyodysenteriae ATCC 27164 B 78
Subsystem of EMBL GEMs Brachyspira hyodysenteriae ATCC 27164 B 78, a genome-scale metabolic model of Brachyspira hyodysenteriae ATCC 27164 B 78. It holds 10 reactions and 10 genes.
The model file names no subsystems; reactions are grouped by the subsystem or pathway that their identifiers have in BiGG, VMH, KEGG or MetaCyc, so a group may be only a fragment of its pathway.

1. Allantoate amidinohydrolase  reversible, EC 3.5.3.4
   Allantoate + H2O <=> (-)-Ureidoglycolate + Urea  (cytosol)

2. 1-(5-phosphoribosyl)-5-[(5-phosphoribosylamino)methylideneamino)imidazole-4-carboxamide isomerase, EC 5.3.1.16
   1-(5-Phosphoribosyl)-5-[(5-phosphoribosylamino)methylideneamino]imidazole-4-carboxamide <=> 5-[(5-phospho-1-deoxyribulos-1-ylamino)methylideneamino]-1-(5-phosphoribosyl)imidazole-4-carboxamide  (cytosol)
   Genes: hisA [WP_020064309_1]

3. Imidazole-glycerol-3-phosphate synthase, EC 4.1.3.-
   L-Glutamine + 5-[(5-phospho-1-deoxyribulos-1-ylamino)methylideneamino]-1-(5-phosphoribosyl)imidazole-4-carboxamide => 5-Amino-1-(5-Phospho-D-ribosyl)imidazole-4-carboxamide + D-erythro-1-(Imidazol-4-yl)glycerol 3-phosphate + L-Glutamate + H+  (cytosol)
   Genes: hisF [WP_020064657_1] and hisH [WP_020064974_1]

4. Imidazoleglycerol-phosphate dehydratase, EC 4.2.1.19
   D-erythro-1-(Imidazol-4-yl)glycerol 3-phosphate => H2O + 3-(Imidazol-4-yl)-2-oxopropyl phosphate  (cytosol)
   Genes: hisB [WP_020064975_1]

5. Histidinol-phosphate transaminase, EC 2.6.1.9
   L-Glutamate + 3-(Imidazol-4-yl)-2-oxopropyl phosphate => 2-Oxoglutarate + L-Histidinol phosphate  (cytosol)
   Genes: hisC [WP_020064697_1]

6. Histidinol-phosphatase, EC 3.1.3.15
   H2O + L-Histidinol phosphate => L-Histidinol + Phosphate  (cytosol)
   Genes: BHYOB78_RS05215 [WP_012669755_1]

7. Histidinol dehydrogenase, EC 1.1.1.23
   H2O + L-Histidinol + 2 NAD+ => 3 H+ + L-Histidine + 2 NADH  (cytosol)
   Genes: hisD [WP_012671812_1]

8. Phosphoribosylpyrophosphate synthetase, EC 2.7.6.1
   ATP + Alpha-D-Ribose 5-phosphate <=> AMP + H+ + 5-Phospho-alpha-D-ribose 1-diphosphate  (cytosol)
   Genes: BHYOB78_RS03415 [WP_020064192_1]

9. ATP phosphoribosyltransferase, EC 2.4.2.17
   ATP + 5-Phospho-alpha-D-ribose 1-diphosphate => Diphosphate + 1-(5-Phosphoribosyl)-ATP  (cytosol)
   Genes: hisG [WP_012671813_1]

10. Phosphoribosyl-ATP pyrophosphatase, EC 3.6.1.31
   H2O + 1-(5-Phosphoribosyl)-ATP => H+ + Diphosphate + 1-(5-Phosphoribosyl)-AMP  (cytosol)
   Genes: hisIE [WP_012671614_1]